Organism: Bifidobacterium ramosum. Proteins placed by automatic annotation (unreviewed entries).

Sub-pathway: S-adenosyl-L-methionine from L-methionine
Step 1 of 1: methionine adenosyltransferase (EC 2.5.1.6). Genes: metK (DSM100688_0012, A0A6L4X2E3)
  L-methionine + ATP + H2O = S-adenosyl-L-methionine + phosphate + diphosphate [RHEA:21080]

Pathway: S-adenosyl-L-methionine biosynthesis (amino-acid biosynthesis) in Bifidobacterium ramosum.
